aromatic biogenic amine degradation (bacteria) in Oribacterium sp. NK2B42
Subsystem of Oribacterium_sp._NK2B42_[OrispNK2B42_FD]-draft (thh32/MiMiC2), a genome-scale metabolic model of Oribacterium sp. NK2B42. It holds 4 reactions and 1 gene.

reaction | equation | compartment | EC | gene rule | PMID
rxn01715_c0: Tyramine:oxygen oxidoreductase(deaminating)(flavin-containing) | H2O + O2 + Tyramine -> NH3 + H2O2 + 4-Hydroxyphenylacetaldehyde | cytosol | 1.4.3.21 | scaffold00013_39712_38537 | -
rxn01833_c0: Aminoacetone:oxygen oxidoreductase(deaminating)(flavin-containing) | H2O + O2 + Aminoacetone -> NH3 + H2O2 + 2-Oxopropanal | cytosol | 1.4.3.21 | scaffold00013_39712_38537 | -
rxn01903_c0: Phenethylamine:oxygen oxidoreductase (deaminating) | H2O + O2 + Phenethylamine -> NH3 + H2O2 + alpha-Tolualdehyde | cytosol | 1.4.3.21 | scaffold00013_39712_38537 | -
rxn02993_c0: 4-(2-Aminoethyl)-1,2-benzenediol:oxygen oxidoreductase(deaminating)(flavin-containing) | H2O + O2 + Dopamine -> NH3 + H2O2 + Protocatechuatealdehyde | cytosol | 1.4.3.21 | scaffold00013_39712_38537 | -